Alanine, aspartate and glutamate metabolism - Drosophila melanogaster (fruit fly)
KEGG pathway dme00250
Organism: Drosophila melanogaster (fruit fly) (Eukaryotes > Animals > Insects > Diptera)
Projected from a reference pathway through KEGG orthologs, so not all of it need apply to this organism.
Class: Metabolism > Amino acid metabolism

GABA (gamma-Aminobutyrate) shunt (module M00027, complete in this genome)
Step 1: L-Glutamate => 4-Aminobutanoate. L-Glutamate <=> 4-Aminobutanoate + CO2 (R00261, EC 4.1.1.15). Catalysed by glutamate decarboxylase: Gad1 (Dmel_CG14994).
Step 2: 4-Aminobutanoate <=> Succinate semialdehyde. 4-Aminobutanoate + 2-Oxoglutarate <=> Succinate semialdehyde + L-Glutamate (R01648, EC 2.6.1.19). Catalysed by 4-aminobutyrate aminotransferase / (S)-3-amino-2-methylpropionate transaminase: Gabat (Dmel_CG7433).
Step 3: Succinate semialdehyde => Succinate. Succinate semialdehyde + NAD+ + H2O <=> Succinate + NADH + H+ (R00713, EC 1.2.1.24). Catalysed by succinate-semialdehyde dehydrogenase: Ssadh (Dmel_CG4685).

Further reactions
* L-Glutamate <=> Ammonia + 2-Oxoglutarate. L-Glutamate + NAD+ + H2O <=> 2-Oxoglutarate + Ammonia + NADH + H+ (R00243, EC 1.4.1.3). Catalysed by glutamate dehydrogenase (NAD(P)+): bb8 (Dmel_CG4434), Gdh (Dmel_CG5320).
* L-Glutamine + 2-Oxoglutarate => L-Glutamate. 2 L-Glutamate + NAD+ <=> L-Glutamine + 2-Oxoglutarate + NADH + H+ (R00093, EC 1.4.1.14). Catalysed by glutamate synthase (NADH): CG9674 (Dmel_CG9674).
* L-Glutamate <=> Ammonia + 2-Oxoglutarate. L-Glutamate + NADP+ + H2O <=> 2-Oxoglutarate + Ammonia + NADPH + H+ (R00248, EC 1.4.1.3). Catalysed by glutamate dehydrogenase (NAD(P)+): bb8, Gdh.
* L-Glutamate => L-Glutamine. ATP + L-Glutamate + Ammonia <=> ADP + Orthophosphate + L-Glutamine (R00253, EC 6.3.1.2). Catalysed by glutamine synthetase: Gs2 (Dmel_CG1743), Gs1 (Dmel_CG2718).
* L-Glutamine => Ammonia + L-Glutamate. L-Glutamine + H2O <=> L-Glutamate + Ammonia (R00256, EC 3.5.1.2, 6.3.5.5). Catalysed by glutaminase: GLS (Dmel_CG42708); carbamoyl-phosphate synthase / aspartate carbamoyltransferase / dihydroorotase: r (Dmel_CG18572).
* L-Glutamine => Carbamoyl phosphate. 2 ATP + L-Glutamine + HCO3- + H2O <=> 2 ADP + Orthophosphate + L-Glutamate + Carbamoyl phosphate (R00575, EC 6.3.5.5). Catalysed by carbamoyl-phosphate synthase / aspartate carbamoyltransferase / dihydroorotase: r.
* 2-Oxoglutaramate => 2-Oxoglutarate. 2-Oxoglutaramate + H2O <=> 2-Oxoglutarate + Ammonia (R00269, EC 3.5.1.3). Catalysed by omega-amidase: CG8132 (Dmel_CG8132).
* L-Glutamine => D-Glucosamine 6-phosphate. L-Glutamine + D-Fructose 6-phosphate <=> L-Glutamate + D-Glucosamine 6-phosphate (R00768, EC 2.6.1.16). Catalysed by glutamine---fructose-6-phosphate transaminase (isomerizing): Gfat1 (Dmel_CG12449), Gfat2 (Dmel_CG1345).
* L-Glutamine => 5-Phosphoribosylamine. 5-Phosphoribosylamine + Diphosphate + L-Glutamate <=> L-Glutamine + 5-Phospho-alpha-D-ribose 1-diphosphate + H2O (R01072, EC 2.4.2.14). Catalysed by amidophosphoribosyltransferase: Prat2 (Dmel_CG10078), Prat (Dmel_CG2867).
* (S)-1-Pyrroline-5-carboxylate <=> L-Glutamate. (S)-1-Pyrroline-5-carboxylate + NAD+ + 2 H2O <=> L-Glutamate + NADH + H+ (R00707, EC 1.2.1.88). Catalysed by 1-pyrroline-5-carboxylate dehydrogenase: CG6661 (Dmel_CG6661), P5CDh1 (Dmel_CG7145).
* (S)-1-Pyrroline-5-carboxylate <=> L-Glutamate. (S)-1-Pyrroline-5-carboxylate + NADP+ + 2 H2O <=> L-Glutamate + NADPH + H+ (R00708, EC 1.2.1.88). Catalysed by 1-pyrroline-5-carboxylate dehydrogenase: CG6661, P5CDh1.
* L-Alanine <=> Pyruvate. L-Alanine + 2-Oxoglutarate <=> Pyruvate + L-Glutamate (R00258, EC 2.6.1.2). Catalysed by alanine transaminase: CG1640 (Dmel_CG1640).
* L-Alanine => Pyruvate. L-Alanine + Glyoxylate <=> Pyruvate + Glycine (R00369, EC 2.6.1.44). Catalysed by alanine-glyoxylate transaminase / (R)-3-amino-2-methylpropionate-pyruvate transaminase: CG11241 (Dmel_CG11241); alanine-glyoxylate transaminase / serine-glyoxylate transaminase / serine-pyruvate transaminase: Agxt (Dmel_CG3926).
* 2-Oxosuccinamate => Oxaloacetate. 2-Oxosuccinamate + H2O <=> Oxaloacetate + Ammonia (R00348, EC 3.5.1.3). Catalysed by omega-amidase: CG8132.
* L-Aspartate <=> Oxaloacetate. L-Aspartate + 2-Oxoglutarate <=> Oxaloacetate + L-Glutamate (R00355, EC 2.6.1.1). Catalysed by aspartate aminotransferase, cytoplasmic: Got1 (Dmel_CG8430); aspartate aminotransferase, mitochondrial: Got2 (Dmel_CG4233).
* D-Aspartate => Oxaloacetate. D-Aspartate + H2O + Oxygen <=> Oxaloacetate + Ammonia + Hydrogen peroxide (R00359, EC 1.4.3.1). Catalysed by D-aspartate oxidase: Daao1 (Dmel_CG12338).
* L-Asparagine => L-Aspartate. L-Asparagine + H2O <=> L-Aspartate + Ammonia (R00485, EC 3.5.1.1). Catalysed by L-asparaginase / beta-aspartyl-peptidase: CG7860 (Dmel_CG7860).
* L-Aspartate <=> L-Asparagine. ATP + L-Aspartate + L-Glutamine + H2O <=> AMP + Diphosphate + L-Asparagine + L-Glutamate (R00578, EC 6.3.5.4). Catalysed by asparagine synthase (glutamine-hydrolysing): AsnS (Dmel_CG33486).
* L-Aspartate => N6-(1,2-Dicarboxyethyl)-AMP. GTP + IMP + L-Aspartate <=> GDP + Orthophosphate + N6-(1,2-Dicarboxyethyl)-AMP (R01135, EC 6.3.4.4). Catalysed by adenylosuccinate synthase: Adss (Dmel_CG17273).
* N6-(1,2-Dicarboxyethyl)-AMP => Fumarate. N6-(1,2-Dicarboxyethyl)-AMP <=> Fumarate + AMP (R01083, EC 4.3.2.2). Catalysed by adenylosuccinate lyase: Adsl (Dmel_CG3590).
* L-Aspartate => N-Carbamoyl-L-aspartate. Carbamoyl phosphate + L-Aspartate <=> Orthophosphate + N-Carbamoyl-L-aspartate (R01397, EC 2.1.3.2). Catalysed by carbamoyl-phosphate synthase / aspartate carbamoyltransferase / dihydroorotase: r.
* L-Aspartate => N-(L-Arginino)succinate. ATP + L-Citrulline + L-Aspartate <=> AMP + Diphosphate + N-(L-Arginino)succinate (R01954, EC 6.3.4.5). Catalysed by argininosuccinate synthase: Ass (Dmel_CG1315).
* N-(L-Arginino)succinate => Fumarate. N-(L-Arginino)succinate <=> Fumarate + L-Arginine (R01086, EC 4.3.2.1). Catalysed by argininosuccinate lyase: Argl (Dmel_CG9510).

Compounds on the reference map, across all species
Ammonia; Pyruvate; L-Glutamate; 2-Oxoglutarate; Oxaloacetate; L-Alanine; Succinate; L-Aspartate; L-Glutamine; Fumarate; L-Asparagine; Citrate; Carbamoyl phosphate; Succinate semialdehyde; 4-Aminobutanoate; D-Glucosamine 6-phosphate; D-Aspartate; N-Carbamoyl-L-aspartate; 2-Oxoglutaramate; N-Acetyl-L-aspartate; 2-Oxosuccinamate; 5-Phosphoribosylamine; N-(L-Arginino)succinate; N6-(1,2-Dicarboxyethyl)-AMP; (S)-1-Pyrroline-5-carboxylate; N-Acetylaspartylglutamate; beta-Citryl-L-glutamate; N-Acetylaspartylglutamylglutamate

Modules complete in this genome
* GABA (gamma-Aminobutyrate) shunt (M00027)

Related pathways
* Glycolysis / Gluconeogenesis; Citrate cycle (TCA cycle); Arginine biosynthesis; Purine metabolism; Pyrimidine metabolism; Glycine, serine and threonine metabolism; Arginine and proline metabolism; Histidine metabolism; beta-Alanine metabolism; D-Amino acid metabolism; Glutathione metabolism; Amino sugar and nucleotide sugar metabolism; Pyruvate metabolism; Glyoxylate and dicarboxylate metabolism; Butanoate metabolism; Nicotinate and nicotinamide metabolism; Pantothenate and CoA biosynthesis; Porphyrin metabolism; Nitrogen metabolism

References
* Nishizuka Y et al. [Cellular Functions and Metabolic Maps] (In Japanese) Tokyo Kagaku Dojin (1997)
* Wu G. Intestinal mucosal amino acid catabolism. J Nutr 128:1249-52 (1998) PMID:9687539
